Organism: Aquilegia oxysepala
Source: MapMan bin assignment (PLAZA 5.0)

Subunit gamma (1):
Aqoxy1G02146

Subunit delta (2):
Aqoxy7G00951, Aqoxy6G00501

MapMan bin: Photosynthesis > photophosphorylation > ATP synthase complex > peripheral CF1 subcomplex
Identifier: 1.1.9.2
Parent bin: Photosynthesis > photophosphorylation > ATP synthase complex
Child terms with annotated genes: Photosynthesis > photophosphorylation > ATP synthase complex > peripheral CF1 subcomplex > subunit gamma (1); Photosynthesis > photophosphorylation > ATP synthase complex > peripheral CF1 subcomplex > subunit delta (2)
